MapMan bin: Carbohydrate metabolism > starch metabolism > degradation > hydrolysis and phosphorolysis > starch-debranching activities
Species: Secale cereale
Database: MapMan bin assignment (PLAZA 5.0)
Identifier: 3.2.3.3.2
Parent bin: Carbohydrate metabolism > starch metabolism > degradation > hydrolysis and phosphorolysis
Child terms with annotated genes: Carbohydrate metabolism > starch metabolism > degradation > hydrolysis and phosphorolysis > starch-debranching activities > isoamylase (ISA3) (1); Carbohydrate metabolism > starch metabolism > degradation > hydrolysis and phosphorolysis > starch-debranching activities > pullulanase (PU1) (1)

Carbohydrate metabolism > starch metabolism > degradation > hydrolysis and phosphorolysis > starch-debranching activities > isoamylase (ISA3) (1):
- GWHGASIY026660

Carbohydrate metabolism > starch metabolism > degradation > hydrolysis and phosphorolysis > starch-debranching activities > pullulanase (PU1) (1):
GWHGASIY021504
